(R)-pantothenate biosynthesis in Paenibacillus mucilaginosus 3016

Class: Cofactor biosynthesis. Proteins placed by automatic annotation (unreviewed entries).

Sub-pathway: (R)-pantoate from 3-methyl-2-oxobutanoate
Step 1 of 2: 3-methyl-2-oxobutanoate hydroxymethyltransferase (EC 2.1.2.11). Genes: panB (PM3016_3063, H6NAK4)
  (6R)-5,10-methylene-5,6,7,8-tetrahydrofolate + 3-methyl-2-oxobutanoate + H2O = 2-dehydropantoate + (6S)-5,6,7,8-tetrahydrofolate [RHEA:11824]
Step 2 of 2: 2-dehydropantoate 2-reductase (EC 1.1.1.169). Genes: PM3016_5528 (H6NG97)
  (R)-pantoate + NADP(+) = 2-dehydropantoate + NADPH + H(+) [RHEA:16233]

Sub-pathway: beta-alanine from L-aspartate
Step 1 of 1: aspartate 1-decarboxylase (EC 4.1.1.11). Genes: panD (PM3016_3065, H6NAK6)
  L-aspartate + H(+) = beta-alanine + CO2 [RHEA:19497]

Sub-pathway: (R)-pantothenate from (R)-pantoate and beta-alanine
Step 1 of 1: pantoate--beta-alanine ligase (AMP-forming) (EC 6.3.2.1). Genes: panC (PM3016_3064, H6NAK5)
  (R)-pantoate + beta-alanine + ATP = (R)-pantothenate + AMP + diphosphate + H(+) [RHEA:10912]
